A KEGG organism pathway
Organism: Bradyrhizobium sediminis (Prokaryotes > Bacteria > Alphaproteobacteria > Bradyrhizobium)
The steps and any description are KEGG's general ones. This genome's genes are matched to them by orthology.
Only part of this genome's gene assignments is listed here.

Reaction sequence 1
Step 1: Acetyl-[acyl-carrier protein] + Malonyl-[acyl-carrier protein] => Acetoacetyl-[acp]. Acetyl-[acyl-carrier protein] + Malonyl-[acyl-carrier protein] <=> Acetoacetyl-[acp] + CO2 + Acyl-carrier protein (R04355, EC 2.3.1.179, 2.3.1.41). Catalysed by 3-oxoacyl-[acyl-carrier-protein] synthase I: fabB (KMZ68_00260); 3-oxoacyl-[acyl-carrier-protein] synthase II: KMZ68_10905, KMZ68_10910, fabF (KMZ68_11620), fabF (KMZ68_11985).
Step 2: Acetoacetyl-[acp] <=> (3R)-3-Hydroxybutanoyl-[acyl-carrier protein]. (3R)-3-Hydroxybutanoyl-[acyl-carrier protein] + NADP+ <=> Acetoacetyl-[acp] + NADPH + H+ (R04533, EC 1.1.1.100). Catalysed by 3-oxoacyl-[acyl-carrier protein] reductase: KMZ68_02185, KMZ68_04855, KMZ68_06255, fabG (KMZ68_11975), KMZ68_12575, KMZ68_23110, KMZ68_23115, KMZ68_24975.
Step 3: (3R)-3-Hydroxybutanoyl-[acyl-carrier protein] <=> But-2-enoyl-[acyl-carrier protein]. (3R)-3-Hydroxybutanoyl-[acyl-carrier protein] <=> But-2-enoyl-[acyl-carrier protein] + H2O (R04428, EC 4.2.1.59). Catalysed by 3-hydroxyacyl-[acyl-carrier protein] dehydratase / trans-2-decenoyl-[acyl-carrier protein] isomerase: fabA (KMZ68_00265), fabA (KMZ68_11640); 3-hydroxyacyl-[acyl-carrier-protein] dehydratase: KMZ68_10915, fabZ (KMZ68_14830).
Step 4: But-2-enoyl-[acyl-carrier protein] <=> Butyryl-[acp]. Butyryl-[acp] + NAD+ <=> But-2-enoyl-[acyl-carrier protein] + NADH + H+ (R04429, EC 1.3.1.9). Catalysed by enoyl-[acyl-carrier protein] reductase I: fabI (KMZ68_00255), fabI (KMZ68_08260). Alternatively: Butyryl-[acp] + NADP+ <=> But-2-enoyl-[acyl-carrier protein] + NADPH + H+ (R04430, EC 1.3.1.10). Catalysed by enoyl-[acyl-carrier protein] reductase I: fabI.
Step 5: Butyryl-[acp] + Malonyl-[acyl-carrier protein] => 3-Oxohexanoyl-[acp]. Butyryl-[acp] + Malonyl-[acyl-carrier protein] <=> 3-Oxohexanoyl-[acp] + CO2 + Acyl-carrier protein (R04952, EC 2.3.1.179, 2.3.1.41). Catalysed by 3-oxoacyl-[acyl-carrier-protein] synthase I: fabB; 3-oxoacyl-[acyl-carrier-protein] synthase II: KMZ68_10905, KMZ68_10910, fabF.
Step 6: 3-Oxohexanoyl-[acp] <=> (3R)-3-Hydroxyhexanoyl-[acyl-carrier protein]. (3R)-3-Hydroxyhexanoyl-[acyl-carrier protein] + NADP+ <=> 3-Oxohexanoyl-[acp] + NADPH + H+ (R04953, EC 1.1.1.100). Catalysed by 3-oxoacyl-[acyl-carrier protein] reductase: KMZ68_02185, KMZ68_04855, KMZ68_06255, fabG, KMZ68_12575, KMZ68_23110, KMZ68_23115, KMZ68_24975.
Step 7: (3R)-3-Hydroxyhexanoyl-[acyl-carrier protein] <=> trans-Hex-2-enoyl-[acp]. (3R)-3-Hydroxyhexanoyl-[acyl-carrier protein] <=> trans-Hex-2-enoyl-[acp] + H2O (R04954, EC 4.2.1.59). Catalysed by 3-hydroxyacyl-[acyl-carrier protein] dehydratase / trans-2-decenoyl-[acyl-carrier protein] isomerase: fabA; 3-hydroxyacyl-[acyl-carrier-protein] dehydratase: KMZ68_10915, fabZ.
Step 8: trans-Hex-2-enoyl-[acp] <=> Hexanoyl-[acp]. Hexanoyl-[acp] + NAD+ <=> trans-Hex-2-enoyl-[acp] + NADH + H+ (R04955, EC 1.3.1.9). Catalysed by enoyl-[acyl-carrier protein] reductase I: fabI. Alternatively: Hexanoyl-[acp] + NADP+ <=> trans-Hex-2-enoyl-[acp] + NADPH + H+ (R04956, EC 1.3.1.10). Catalysed by enoyl-[acyl-carrier protein] reductase I: fabI.
Step 9: Hexanoyl-[acp] + Malonyl-[acyl-carrier protein] => 3-Oxooctanoyl-[acp]. Hexanoyl-[acp] + Malonyl-[acyl-carrier protein] <=> 3-Oxooctanoyl-[acp] + CO2 + Acyl-carrier protein (R04957, EC 2.3.1.179, 2.3.1.41). Catalysed by 3-oxoacyl-[acyl-carrier-protein] synthase I: fabB; 3-oxoacyl-[acyl-carrier-protein] synthase II: KMZ68_10905, KMZ68_10910, fabF.
Step 10: 3-Oxooctanoyl-[acp] <=> (3R)-3-Hydroxyoctanoyl-[acyl-carrier protein]. (3R)-3-Hydroxyoctanoyl-[acyl-carrier protein] + NADP+ <=> 3-Oxooctanoyl-[acp] + NADPH + H+ (R04536, EC 1.1.1.100). Catalysed by 3-oxoacyl-[acyl-carrier protein] reductase: KMZ68_02185, KMZ68_04855, KMZ68_06255, fabG, KMZ68_12575, KMZ68_23110, KMZ68_23115, KMZ68_24975.
Step 11: (3R)-3-Hydroxyoctanoyl-[acyl-carrier protein] <=> trans-Oct-2-enoyl-[acp]. (3R)-3-Hydroxyoctanoyl-[acyl-carrier protein] <=> trans-Oct-2-enoyl-[acp] + H2O (R04537, EC 4.2.1.59). Catalysed by 3-hydroxyacyl-[acyl-carrier protein] dehydratase / trans-2-decenoyl-[acyl-carrier protein] isomerase: fabA; 3-hydroxyacyl-[acyl-carrier-protein] dehydratase: KMZ68_10915, fabZ.
Step 12: trans-Oct-2-enoyl-[acp] <=> Octanoyl-[acp]. Octanoyl-[acp] + NAD+ <=> trans-Oct-2-enoyl-[acp] + NADH + H+ (R04958, EC 1.3.1.9). Catalysed by enoyl-[acyl-carrier protein] reductase I: fabI. Alternatively: Octanoyl-[acp] + NADP+ <=> trans-Oct-2-enoyl-[acp] + NADPH + H+ (R04959, EC 1.3.1.10). Catalysed by enoyl-[acyl-carrier protein] reductase I: fabI.
Step 13: Octanoyl-[acp] + Malonyl-[acyl-carrier protein] => 3-Oxodecanoyl-[acp]. Octanoyl-[acp] + Malonyl-[acyl-carrier protein] <=> 3-Oxodecanoyl-[acp] + CO2 + Acyl-carrier protein (R04960, EC 2.3.1.179, 2.3.1.41). Catalysed by 3-oxoacyl-[acyl-carrier-protein] synthase I: fabB; 3-oxoacyl-[acyl-carrier-protein] synthase II: KMZ68_10905, KMZ68_10910, fabF.
Step 14: 3-Oxodecanoyl-[acp] <=> (3R)-3-Hydroxydecanoyl-[acyl-carrier protein]. (3R)-3-Hydroxydecanoyl-[acyl-carrier protein] + NADP+ <=> 3-Oxodecanoyl-[acp] + NADPH (R04534, EC 1.1.1.100). Catalysed by 3-oxoacyl-[acyl-carrier protein] reductase: KMZ68_02185, KMZ68_04855, KMZ68_06255, fabG, KMZ68_12575, KMZ68_23110, KMZ68_23115, KMZ68_24975.
Step 15: (3R)-3-Hydroxydecanoyl-[acyl-carrier protein] <=> trans-Dec-2-enoyl-[acp]. (3R)-3-Hydroxydecanoyl-[acyl-carrier protein] <=> trans-Dec-2-enoyl-[acp] + H2O (R04535, EC 4.2.1.59). Catalysed by 3-hydroxyacyl-[acyl-carrier protein] dehydratase / trans-2-decenoyl-[acyl-carrier protein] isomerase: fabA; 3-hydroxyacyl-[acyl-carrier-protein] dehydratase: KMZ68_10915, fabZ.
Step 16: trans-Dec-2-enoyl-[acp] <=> Decanoyl-[acp]. Decanoyl-[acp] + NAD+ <=> trans-Dec-2-enoyl-[acp] + NADH + H+ (R04961, EC 1.3.1.9). Catalysed by enoyl-[acyl-carrier protein] reductase I: fabI. Alternatively: Decanoyl-[acp] + NADP+ <=> trans-Dec-2-enoyl-[acp] + NADPH + H+ (R04962, EC 1.3.1.10). Catalysed by enoyl-[acyl-carrier protein] reductase I: fabI.
Step 17: Decanoyl-[acp] + Malonyl-[acyl-carrier protein] => 3-Oxododecanoyl-[acp]. Decanoyl-[acp] + Malonyl-[acyl-carrier protein] <=> 3-Oxododecanoyl-[acp] + CO2 + Acyl-carrier protein (R04963, EC 2.3.1.179, 2.3.1.41). Catalysed by 3-oxoacyl-[acyl-carrier-protein] synthase I: fabB; 3-oxoacyl-[acyl-carrier-protein] synthase II: KMZ68_10905, KMZ68_10910, fabF.
Step 18: 3-Oxododecanoyl-[acp] <=> (3R)-3-Hydroxydodecanoyl-[acyl-carrier protein]. (3R)-3-Hydroxydodecanoyl-[acyl-carrier protein] + NADP+ <=> 3-Oxododecanoyl-[acp] + NADPH + H+ (R04964, EC 1.1.1.100). Catalysed by 3-oxoacyl-[acyl-carrier protein] reductase: KMZ68_02185, KMZ68_04855, KMZ68_06255, fabG, KMZ68_12575, KMZ68_23110, KMZ68_23115, KMZ68_24975.
Step 19: (3R)-3-Hydroxydodecanoyl-[acyl-carrier protein] <=> trans-Dodec-2-enoyl-[acp]. (3R)-3-Hydroxydodecanoyl-[acyl-carrier protein] <=> trans-Dodec-2-enoyl-[acp] + H2O (R04965, EC 4.2.1.59). Catalysed by 3-hydroxyacyl-[acyl-carrier protein] dehydratase / trans-2-decenoyl-[acyl-carrier protein] isomerase: fabA; 3-hydroxyacyl-[acyl-carrier-protein] dehydratase: KMZ68_10915, fabZ.
Step 20: trans-Dodec-2-enoyl-[acp] <=> Dodecanoyl-[acyl-carrier protein]. Dodecanoyl-[acyl-carrier protein] + NAD+ <=> trans-Dodec-2-enoyl-[acp] + NADH + H+ (R04724, EC 1.3.1.9). Catalysed by enoyl-[acyl-carrier protein] reductase I: fabI. Alternatively: Dodecanoyl-[acyl-carrier protein] + NADP+ <=> trans-Dodec-2-enoyl-[acp] + NADPH + H+ (R04725, EC 1.3.1.10). Catalysed by enoyl-[acyl-carrier protein] reductase I: fabI.
Step 21: Dodecanoyl-[acyl-carrier protein] + Malonyl-[acyl-carrier protein] => 3-Oxotetradecanoyl-[acp]. Dodecanoyl-[acyl-carrier protein] + Malonyl-[acyl-carrier protein] <=> 3-Oxotetradecanoyl-[acp] + CO2 + Acyl-carrier protein (R04726, EC 2.3.1.179, 2.3.1.41). Catalysed by 3-oxoacyl-[acyl-carrier-protein] synthase I: fabB; 3-oxoacyl-[acyl-carrier-protein] synthase II: KMZ68_10905, KMZ68_10910, fabF.
Step 22: 3-Oxotetradecanoyl-[acp] <=> (3R)-3-Hydroxytetradecanoyl-[acyl-carrier protein]. (3R)-3-Hydroxytetradecanoyl-[acyl-carrier protein] + NADP+ <=> 3-Oxotetradecanoyl-[acp] + NADPH + H+ (R04566, EC 1.1.1.100). Catalysed by 3-oxoacyl-[acyl-carrier protein] reductase: KMZ68_02185, KMZ68_04855, KMZ68_06255, fabG, KMZ68_12575, KMZ68_23110, KMZ68_23115, KMZ68_24975.
Step 23: (3R)-3-Hydroxytetradecanoyl-[acyl-carrier protein] <=> trans-Tetradec-2-enoyl-[acp]. (3R)-3-Hydroxytetradecanoyl-[acyl-carrier protein] <=> trans-Tetradec-2-enoyl-[acp] + H2O (R04568, EC 4.2.1.59). Catalysed by 3-hydroxyacyl-[acyl-carrier protein] dehydratase / trans-2-decenoyl-[acyl-carrier protein] isomerase: fabA; 3-hydroxyacyl-[acyl-carrier-protein] dehydratase: KMZ68_10915, fabZ.
Step 24: trans-Tetradec-2-enoyl-[acp] <=> Tetradecanoyl-[acp]. Tetradecanoyl-[acp] + NAD+ <=> trans-Tetradec-2-enoyl-[acp] + NADH + H+ (R04966, EC 1.3.1.9). Catalysed by enoyl-[acyl-carrier protein] reductase I: fabI. Alternatively: Tetradecanoyl-[acp] + NADP+ <=> trans-Tetradec-2-enoyl-[acp] + NADPH + H+ (R04967, EC 1.3.1.10). Catalysed by enoyl-[acyl-carrier protein] reductase I: fabI.
Step 25: Tetradecanoyl-[acp] + Malonyl-[acyl-carrier protein] => 3-Oxohexadecanoyl-[acp]. Tetradecanoyl-[acp] + Malonyl-[acyl-carrier protein] <=> 3-Oxohexadecanoyl-[acp] + CO2 + Acyl-carrier protein (R04968, EC 2.3.1.179, 2.3.1.41). Catalysed by 3-oxoacyl-[acyl-carrier-protein] synthase I: fabB; 3-oxoacyl-[acyl-carrier-protein] synthase II: KMZ68_10905, KMZ68_10910, fabF.
Step 26: 3-Oxohexadecanoyl-[acp] <=> (3R)-3-Hydroxypalmitoyl-[acyl-carrier protein]. (3R)-3-Hydroxypalmitoyl-[acyl-carrier protein] + NADP+ <=> 3-Oxohexadecanoyl-[acp] + NADPH + H+ (R04543, EC 1.1.1.100). Catalysed by 3-oxoacyl-[acyl-carrier protein] reductase: KMZ68_02185, KMZ68_04855, KMZ68_06255, fabG, KMZ68_12575, KMZ68_23110, KMZ68_23115, KMZ68_24975.
Step 27: (3R)-3-Hydroxypalmitoyl-[acyl-carrier protein] <=> trans-Hexadec-2-enoyl-[acp]. (3R)-3-Hydroxypalmitoyl-[acyl-carrier protein] <=> trans-Hexadec-2-enoyl-[acp] + H2O (R04544, EC 4.2.1.59). Catalysed by 3-hydroxyacyl-[acyl-carrier protein] dehydratase / trans-2-decenoyl-[acyl-carrier protein] isomerase: fabA; 3-hydroxyacyl-[acyl-carrier-protein] dehydratase: KMZ68_10915, fabZ.
Step 28: trans-Hexadec-2-enoyl-[acp] <=> Hexadecanoyl-[acp]. Hexadecanoyl-[acp] + NAD+ <=> trans-Hexadec-2-enoyl-[acp] + NADH + H+ (R04969, EC 1.3.1.9). Catalysed by enoyl-[acyl-carrier protein] reductase I: fabI. Alternatively: Hexadecanoyl-[acp] + NADP+ <=> trans-Hexadec-2-enoyl-[acp] + NADPH + H+ (R04970, EC 1.3.1.10). Catalysed by enoyl-[acyl-carrier protein] reductase I: fabI.

Reaction sequence 2 (genes listed for only part of it)
Step 1: Acetyl-CoA <=> Malonyl-CoA. ATP + Acetyl-CoA + HCO3- <=> ADP + Orthophosphate + Malonyl-CoA (R00742, EC 6.4.1.2). Catalysed by acetyl-CoA carboxylase, biotin carboxylase subunit: accC (KMZ68_12510); acetyl-CoA carboxylase carboxyl transferase subunit alpha: KMZ68_25155; acetyl-CoA carboxylase carboxyl transferase subunit beta: accD (KMZ68_00400); acetyl-CoA carboxylase biotin carboxyl carrier protein: accB (KMZ68_12515).
Step 2: Malonyl-CoA => Malonyl-[acyl-carrier protein]. Malonyl-CoA + Acyl-carrier protein <=> CoA + Malonyl-[acyl-carrier protein] (R01626, EC 2.3.1.39). Catalysed by [acyl-carrier-protein] S-malonyltransferase: fabD (KMZ68_11970).
Step 3: From the substrate of step 1: Acetyl-CoA => Acetyl-[acyl-carrier protein]. Reaction R01624.
Step 4: Acetyl-[acyl-carrier protein] + Malonyl-[acyl-carrier protein] => Acetoacetyl-[acp]. Reaction R04355 (fabB, KMZ68_10905, KMZ68_10910, fabF), as in step 1 of reaction sequence 1.
- Alternative to steps 3-4: Acetyl-CoA + Malonyl-[acyl-carrier protein] => Acetoacetyl-[acp]. Acetyl-CoA + Malonyl-[acyl-carrier protein] <=> Acetoacetyl-[acp] + CoA + CO2 (R10707, EC 2.3.1.180). Catalysed by 3-oxoacyl-[acyl-carrier-protein] synthase III: KMZ68_15425.

Further reactions
- Hexadecanoic acid => Palmitoyl-CoA. ATP + Hexadecanoic acid + CoA <=> AMP + Palmitoyl-CoA + Diphosphate (R01280, EC 6.2.1.3). Catalysed by long-chain-fatty-acid---CoA ligase: KMZ68_02875, KMZ68_02985, KMZ68_04315, KMZ68_04520, KMZ68_07290, KMZ68_09545, KMZ68_11265, KMZ68_16330, KMZ68_18870, pimA (KMZ68_23670), KMZ68_24165.
- Acyl-[acyl-carrier protein] + Malonyl-[acyl-carrier protein] => 3-Oxoacyl-[acyl-carrier protein]. Acyl-[acyl-carrier protein] + Malonyl-[acyl-carrier protein] <=> 3-Oxoacyl-[acyl-carrier protein] + CO2 + Acyl-carrier protein (R02768, EC 2.3.1.179, 2.3.1.41). Catalysed by 3-oxoacyl-[acyl-carrier-protein] synthase I: fabB; 3-oxoacyl-[acyl-carrier-protein] synthase II: KMZ68_10905, KMZ68_10910, fabF.
- 3-Oxoacyl-[acyl-carrier protein] <=> (3R)-3-Hydroxyacyl-[acyl-carrier protein]. (3R)-3-Hydroxyacyl-[acyl-carrier protein] + NADP+ <=> 3-Oxoacyl-[acyl-carrier protein] + NADPH + H+ (R02767, EC 1.1.1.100). Catalysed by 3-oxoacyl-[acyl-carrier protein] reductase: KMZ68_02185, KMZ68_04855, KMZ68_06255, fabG, KMZ68_12575, KMZ68_23110, KMZ68_23115, KMZ68_24975.
- (3R)-3-Hydroxyacyl-[acyl-carrier protein] <=> trans-2,3-Dehydroacyl-[acyl-carrier protein]. (3R)-3-Hydroxyacyl-[acyl-carrier protein] <=> trans-2,3-Dehydroacyl-[acyl-carrier protein] + H2O (R10208, EC 4.2.1.59). Catalysed by 3-hydroxyacyl-[acyl-carrier protein] dehydratase / trans-2-decenoyl-[acyl-carrier protein] isomerase: fabA; 3-hydroxyacyl-[acyl-carrier-protein] dehydratase: KMZ68_10915, fabZ.
- trans-2,3-Dehydroacyl-[acyl-carrier protein] <=> Acyl-[acyl-carrier protein]. Acyl-[acyl-carrier protein] + NAD+ <=> trans-2,3-Dehydroacyl-[acyl-carrier protein] + NADH + H+ (R01403, EC 1.3.1.9). Catalysed by enoyl-[acyl-carrier protein] reductase I: fabI.
- trans-2,3-Dehydroacyl-[acyl-carrier protein] <=> Acyl-[acyl-carrier protein]. Acyl-[acyl-carrier protein] + NADP+ <=> trans-2,3-Dehydroacyl-[acyl-carrier protein] + NADPH + H+ (R01404, EC 1.3.1.10). Catalysed by enoyl-[acyl-carrier protein] reductase I: fabI.
- Hexadecanoyl-[acp] + Malonyl-[acyl-carrier protein] => 3-Oxostearoyl-[acp]. Hexadecanoyl-[acp] + Malonyl-[acyl-carrier protein] <=> 3-Oxostearoyl-[acp] + Acyl-carrier protein + CO2 (R07762, EC 2.3.1.179, 2.3.1.41). Catalysed by 3-oxoacyl-[acyl-carrier-protein] synthase I: fabB; 3-oxoacyl-[acyl-carrier-protein] synthase II: KMZ68_10905, KMZ68_10910, fabF.
- 3-Oxostearoyl-[acp] <=> (3R)-3-Hydroxyoctadecanoyl-[acyl-carrier protein]. 3-Oxostearoyl-[acp] + NADPH + H+ <=> (3R)-3-Hydroxyoctadecanoyl-[acyl-carrier protein] + NADP+ (R07763, EC 1.1.1.100). Catalysed by 3-oxoacyl-[acyl-carrier protein] reductase: KMZ68_02185, KMZ68_04855, KMZ68_06255, fabG, KMZ68_12575, KMZ68_23110, KMZ68_23115, KMZ68_24975.
- (3R)-3-Hydroxyoctadecanoyl-[acyl-carrier protein] <=> (2E)-Octadecenoyl-[acp]. (3R)-3-Hydroxyoctadecanoyl-[acyl-carrier protein] <=> (2E)-Octadecenoyl-[acp] + H2O (R07764, EC 2.3.1.-, 4.2.1.-). Catalysed by 3-hydroxyacyl-[acyl-carrier-protein] dehydratase: KMZ68_10915, fabZ.
- (2E)-Octadecenoyl-[acp] <=> Octadecanoyl-[acyl-carrier protein]. (2E)-Octadecenoyl-[acp] + NADH + H+ <=> Octadecanoyl-[acyl-carrier protein] + NAD+ (R07765, EC 1.3.1.9). Catalysed by enoyl-[acyl-carrier protein] reductase I: fabI.
- trans-Dec-2-enoyl-[acp] <=> cis-Dec-3-enoyl-[acp] (R07639, EC 5.3.3.14). Catalysed by 3-hydroxyacyl-[acyl-carrier protein] dehydratase / trans-2-decenoyl-[acyl-carrier protein] isomerase: fabA.
- Long-chain fatty acid => Long-chain acyl-CoA. ATP + Long-chain fatty acid + CoA <=> AMP + Diphosphate + Long-chain acyl-CoA (R00390, EC 6.2.1.3). Catalysed by long-chain-fatty-acid---CoA ligase: KMZ68_02875, KMZ68_02985, KMZ68_04315, KMZ68_04520, KMZ68_07290, KMZ68_09545, KMZ68_11265, KMZ68_16330, KMZ68_18870, pimA, KMZ68_24165.

The pathway described above: Fatty acid biosynthesis - Bradyrhizobium sediminis
KEGG pathway bsei00061
Class: Metabolism > Lipid metabolism

Modules complete in this genome
- beta-Oxidation, acyl-CoA synthesis (M00086)
- Fatty acid biosynthesis, initiation (M00082)
- Fatty acid biosynthesis, elongation (M00083)
